A KEGG organism pathway
Organism: Tenericutes bacterium MZ-XQ (Prokaryotes > Bacteria > Mycoplasmatota > unclassified Tenericutes)
Genes are placed on KEGG's reference pathway by orthology. The organism may not use every step.

Genes:
* BK011_00175: 5-formyltetrahydrofolate cyclo-ligase [K01934; EC 6.3.3.2]
* BK011_05665: hypothetical protein [K00287; EC 1.5.1.3]
* glyA (BK011_00855): serine hydroxymethyltransferase [K00600; EC 2.1.2.1]
* BK011_05670: thymidylate synthase [K00560; EC 2.1.1.45]

The pathway described above: Folate transport and metabolism - Tenericutes bacterium MZ-XQ
KEGG pathway tbz04981
Class: Organismal Systems > Digestive system
